One carbon pool by folate in unclassified Lachnospiraceae (metagenomic species pangenome msp_1149)
Subsystem of Gut microbiome atlas model msp_1149, a genome-scale metabolic model of unclassified Lachnospiraceae (metagenomic species pangenome msp_1149). It holds 11 reactions.
The model file names no subsystems; reactions are grouped by the subsystem or pathway that their identifiers have in BiGG, VMH, KEGG or MetaCyc, so a group may be only a fragment of its pathway.

- NADH + H+ + Dihydrofolate -> NAD + Tetrahydrofolate in the cytosol. 5,6,7,8-Tetrahydrofolate:NAD+ oxidoreductase (EC 1.5.1.3), no gene assigned.
- ATP + Formate + Tetrahydrofolate -> ADP + Phosphate + 10-Formyltetrahydrofolate in the cytosol. Formate:tetrahydrofolate ligase (ADP-forming) (EC 3.5.4.9, 6.3.4.3), no gene assigned.
- H2O + 5-10-Methenyltetrahydrofolate <-> H+ + 10-Formyltetrahydrofolate in the cytosol. 5,10-Methenyltetrahydrofolate 5-hydrolase(decyclizing) (EC 3.5.4.9, 6.3.4.3), no gene assigned.
- 2 NADP + Tetrahydrofolate -> 2 NADPH + 2 H+ + Folate in the cytosol. dihydrofolate reductase (EC 1.5.1.3), no gene assigned.
- 2 NAD + Tetrahydrofolate <-> 2 NADH + 2 H+ + Folate in the cytosol. 5,6,7,8-Tetrahydrofolate:NAD+ oxidoreductase (EC 1.5.1.3), no gene assigned.
- NADPH + H+ + Dihydrofolate -> NADP + Tetrahydrofolate in the cytosol. 5,6,7,8-Tetrahydrofolate:NADP+ oxidoreductase (EC 1.5.1.3), no gene assigned.
- NADP + 5-10-Methylenetetrahydrofolate <-> NADPH + 5-10-Methenyltetrahydrofolate in the cytosol. 5,10-methylenetetrahydrofolate:NADP+ oxidoreductase (EC 1.5.1.5), no gene assigned.
- H2O + 5-10-Methenyltetrahydrofolate + GAR -> 2 H+ + Tetrahydrofolate + N-Formyl-GAR in the cytosol. rxn03005 (EC 2.1.2.2), no gene assigned.
- NAD + Dihydrofolate -> NADH + H+ + Folate in the cytosol. Dihydrofolate:NAD+ oxidoreductase (EC 1.5.1.3), no gene assigned.
- NADP + Dihydrofolate -> NADPH + H+ + Folate in the cytosol. Dihydrofolate:NADP+ oxidoreductase (EC 1.5.1.3), no gene assigned.
- NADH + H+ + 5-10-Methylenetetrahydrofolate -> NAD + 5-Methyltetrahydrofolate in the cytosol. 5-methyltetrahydrofolate:NAD+ oxidoreductase (EC 1.5.1.20), no gene assigned.